Lipoteichoic acid biosynthesis in Collinsella stercoris DSM 13279

Class: Cell wall biogenesis. Proteins placed by automatic annotation (unreviewed entries).

Other members. Genes: dltC (COLSTE_00617, B6G976)
